MapMan bin: Protein biosynthesis > ribosome biogenesis > large ribosomal subunit (LSU) > LSU proteome > component RPL8
Species: Solanum lycopersicum
Database: MapMan bin assignment (PLAZA 5.0)
Identifier: 17.1.2.1.7
Parent bin: Protein biosynthesis > ribosome biogenesis > large ribosomal subunit (LSU) > LSU proteome

Genes assigned to this bin (3):
- LOC101265004 (large ribosomal subunit protein uL2)
- Solyc07g063890.2
- RPL8 (ribosomal protein L2)
